Organism: Colletotrichum salicis. Proteins placed by automatic annotation (unreviewed entries).

Other members. Genes: CSAL01_01525 (A0A135VA00)

Pathway: D-xylose degradation (carbohydrate metabolism) in Colletotrichum salicis.
